Peptidyl-diphthamide biosynthesis in Gopherus agassizii

Class: Protein modification. Proteins placed by automatic annotation (unreviewed entries).

Member: diphthine--ammonia ligase (EC 6.3.1.14). Genes: ENSGAGG00000009638.1 (A0A452HCM7)
  diphthine-[translation elongation factor 2] + NH4(+) + ATP = diphthamide-[translation elongation factor 2] + AMP + diphosphate + H(+) [RHEA:19753]
Member: 2-(3-amino-3-carboxypropyl)histidine synthase (EC 2.5.1.108). Genes: ENSGAGG00000013618.1 (A0A452HTM7)
  L-histidyl-[translation elongation factor 2] + S-adenosyl-L-methionine = 2-[(3S)-amino-3-carboxypropyl]-L-histidyl-[translation elongation factor 2] + S-methyl-5'-thioadenosine + H(+) [RHEA:36783]
Member: diphthine methyl ester synthase (EC 2.1.1.314). Genes: ENSGAGG00000023480.1 (A0A452IXS1)
  2-[(3S)-amino-3-carboxypropyl]-L-histidyl-[translation elongation factor 2] + 4 S-adenosyl-L-methionine = diphthine methyl ester-[translation elongation factor 2] + 4 S-adenosyl-L-homocysteine + 3 H(+) [RHEA:42652]
